# Amino acid metabolism > degradation > gamma-aminobutyrate (GABA) > gamma-hydroxybutyrate formation

Organism: Oryza sativa ssp. japonica
Source: MapMan bin assignment (PLAZA 5.0)

Amino acid metabolism > degradation > gamma-aminobutyrate (GABA) > gamma-hydroxybutyrate formation > bifunctional gamma-hydroxybutyrate dehydrogenase and glyoxylate reductase (2):
- LOC4326312 (glyoxylate/succinic semialdehyde reductase 2, chloroplastic)
- LOC4329690 (glyoxylate/succinic semialdehyde reductase 1)

Identifier: 4.2.2.3
Parent bin: Amino acid metabolism > degradation > gamma-aminobutyrate (GABA)
Child terms with annotated genes: Amino acid metabolism > degradation > gamma-aminobutyrate (GABA) > gamma-hydroxybutyrate formation > bifunctional gamma-hydroxybutyrate dehydrogenase and glyoxylate reductase (2)
